Upstream protein: CANX
Organism: Homo sapiens
Modification: phosphorylation
Evidence: text mining, prediction, high-throughput screens or automatic expansion of pathway diagrams; not curated as such by hand; the effect may be indirect
Protein name: Calnexin

Proteins and sites reported downstream:
1. BAD: Ser118 [Sparser; PMID 32316192]
2. CDKN1B: Thr198 [Sparser; PMID 20969498]
3. CHEK1: Ser280 [Sparser; PMID 25795119, 28396830]
4. EEF2K: Ser366 [Sparser; PMID 31271100]
5. MITF: Ser409 [Sparser; PMID 23559126]
6. NFKBIA: Ser32 [Sparser; PMID 10619392]
7. PPP1R12A: Ser507 [Sparser; PMID 31138649]
8. SLC9A1: Ser703 [Sparser; PMID 10400637, 16717153]
9. YBX1: Ser102 [Sparser; PMID 19036157, 22674792]